Glycolysis in Deinococcus grandis

Class: Carbohydrate degradation. Proteins placed by automatic annotation (unreviewed entries).

Sub-pathway: D-glyceraldehyde 3-phosphate and glycerone phosphate from D-glucose
Step 2 of 4: glucose-6-phosphate isomerase (EC 5.3.1.9). Genes: pgi (DEIGR_102392, A0A117DR94)
  alpha-D-glucose 6-phosphate = beta-D-fructose 6-phosphate [RHEA:11816]
Step 3 of 4: 6-phosphofructokinase (EC 2.7.1.11). Genes: pfkA (DEIGR_101264, A0A117DN85)
  beta-D-fructose 6-phosphate + ATP = beta-D-fructose 1,6-bisphosphate + ADP + H(+) [RHEA:16109]

Sub-pathway: D-glyceraldehyde 3-phosphate from glycerone phosphate
Step 1 of 1: triose-phosphate isomerase (EC 5.3.1.1). Genes: tpiA (DEIGR_101703, A0A117DNH2)
  D-glyceraldehyde 3-phosphate = dihydroxyacetone phosphate [RHEA:18585]

Sub-pathway: pyruvate from D-glyceraldehyde 3-phosphate
Step 2 of 5: phosphoglycerate kinase (EC 2.7.2.3). Genes: pgk (DEIGR_101701, A0A117DNH4)
  (2R)-3-phosphoglycerate + ATP = (2R)-3-phospho-glyceroyl phosphate + ADP [RHEA:14801]
Step 3 of 5: phosphoglycerate mutase (2,3-diphosphoglycerate-dependent) (EC 5.4.2.11); phosphoglycerate mutase (2,3-diphosphoglycerate-independent) (EC 5.4.2.12). Genes: apgM (DEIGR_103016, A0A100HLN0)
  (2R)-2-phosphoglycerate = (2R)-3-phosphoglycerate [RHEA:15901]
Step 4 of 5: phosphopyruvate hydratase (EC 4.2.1.11). Genes: eno (DEIGR_100075, A0A100HGF3)
  (2R)-2-phosphoglycerate = phosphoenolpyruvate + H2O [RHEA:10164]
Step 5 of 5: pyruvate kinase (EC 2.7.1.40). Genes: DEIGR_100074 (A0A100HGH9)
  pyruvate + ATP = phosphoenolpyruvate + ADP + H(+) [RHEA:18157]
